Pathway: Steroid degradation - Paeniglutamicibacter sp. Y32M11
KEGG pathway paey00984
Organism: Paeniglutamicibacter sp. Y32M11 (Prokaryotes > Bacteria > Actinomycetota > Paeniglutamicibacter)
The steps and any description are KEGG's general ones. This genome's genes are matched to them by orthology.
Class: Metabolism > Xenobiotics biodegradation and metabolism

## Reactions
- Androsta-1,4-diene-3,17-dione => 9alpha-Hydroxyandrosta-1,4-diene-3,17-dione. Androsta-1,4-diene-3,17-dione + 2 Reduced ferredoxin + 2 H+ + Oxygen <=> 9alpha-Hydroxyandrosta-1,4-diene-3,17-dione + 2 Oxidized ferredoxin + H2O (R09860, EC 1.14.15.30). Catalysed by 3-ketosteroid 9alpha-monooxygenase subunit A: KUF55_17910, KUF55_17955; 3-ketosteroid 9alpha-monooxygenase subunit B: KUF55_17965.
- 3-Hydroxy-9,10-secoandrosta-1,3,5(10)-triene-9,17-dione => 3,4-Dihydroxy-9,10-secoandrosta-1,3,5(10)-triene-9,17-dione. 3-Hydroxy-9,10-secoandrosta-1,3,5(10)-triene-9,17-dione + Reduced FMN + Oxygen <=> 3,4-Dihydroxy-9,10-secoandrosta-1,3,5(10)-triene-9,17-dione + FMN + H2O (R09819, EC 1.14.14.12). Catalysed by 3-hydroxy-9,10-secoandrosta-1,3,5(10)-triene-9,17-dione monooxygenase: KUF55_17975; 3-hydroxy-9,10-secoandrosta-1,3,5(10)-triene-9,17-dione monooxygenase reductase component: KUF55_16900.
- 3,4-Dihydroxy-9,10-secoandrosta-1,3,5(10)-triene-9,17-dione => 3-Hydroxy-5,9,17-trioxo-4,5:9,10-disecoandrosta-1(10),2-dien-4-oate. 3,4-Dihydroxy-9,10-secoandrosta-1,3,5(10)-triene-9,17-dione + Oxygen <=> 3-Hydroxy-5,9,17-trioxo-4,5:9,10-disecoandrosta-1(10),2-dien-4-oate (R04597, EC 1.13.11.25). Catalysed by 3,4-dihydroxy-9,10-secoandrosta-1,3,5(10)-triene-9,17-dione 4,5-dioxygenase: KUF55_17985.
- 3-[(3aS,4S,7aS)-7a-Methyl-1,5-dioxo-octahydro-1H-inden-4-yl]propanoate => 3-[(3aS,4S,7aS)-7a-Methyl-1,5-dioxo-octahydro-1H-inden-4-yl]propanoyl-CoA. ATP + 3-[(3aS,4S,7aS)-7a-Methyl-1,5-dioxo-octahydro-1H-inden-4-yl]propanoate + CoA <=> AMP + Diphosphate + 3-[(3aS,4S,7aS)-7a-Methyl-1,5-dioxo-octahydro-1H-inden-4-yl]propanoyl-CoA (R10769, EC 6.2.1.41). Catalysed by HIP---CoA ligase: KUF55_17940.
- 3-[(3aS,4S,7aS)-7a-Methyl-1,5-dioxo-octahydro-1H-inden-4-yl]propanoyl-CoA <=> 3-[(3aS,4S,5R,7aS)-5-Hydroxy-7a-methyl-1-oxooctahydro-1H-inden-4-yl]propanoyl-CoA (R13475, EC 1.1.-.-). Catalysed by hydroxylacyl dehydrogenase: KUF55_17810.
- 3-[(3aS,4S,5R,7aS)-5-Hydroxy-7a-methyl-1-oxooctahydro-1H-inden-4-yl]propanoyl-CoA => (2E)-3-[(3aS,4S,5R,7aS)-5-Hydroxy-7a-methyl-1-oxooctahydro-1H-inden-4-yl]prop-2-enoyl-CoA. 3-[(3aS,4S,5R,7aS)-5-Hydroxy-7a-methyl-1-oxooctahydro-1H-inden-4-yl]propanoyl-CoA + Acceptor <=> (2E)-3-[(3aS,4S,5R,7aS)-5-Hydroxy-7a-methyl-1-oxooctahydro-1H-inden-4-yl]prop-2-enoyl-CoA + Reduced acceptor (R13476, EC 1.3.99.-). Catalysed by 5OH-HIP-CoA dehydrogenase: KUF55_17835; 5OH-HIP-CoA dehydrogenase: KUF55_17815.
- 3-[(3aS,4S,5R,7aS)-5-Hydroxy-7a-methyl-1-oxooctahydro-1H-inden-4-yl]-3-hydroxypropanoyl-CoA <=> 3-[(3aS,4S,5R,7aS)-5-Hydroxy-7a-methyl-1-oxooctahydro-1H-inden-4-yl]-3-oxopropanoyl-CoA (R13478). Catalysed by 3-hydroxyl acyl-CoA dehydrogenase: KUF55_17775.
- 3-[(3aS,4S,5R,7aS)-5-Hydroxy-7a-methyl-1-oxooctahydro-1H-inden-4-yl]-3-oxopropanoyl-CoA => Acetyl-CoA + (3aS,4S,5R,7aS)-5-Hydroxy-7a-methyl-1-oxooctahydro-1H-indene-4-carboxyl-CoA. 3-[(3aS,4S,5R,7aS)-5-Hydroxy-7a-methyl-1-oxooctahydro-1H-inden-4-yl]-3-oxopropanoyl-CoA + CoA <=> (3aS,4S,5R,7aS)-5-Hydroxy-7a-methyl-1-oxooctahydro-1H-indene-4-carboxyl-CoA + Acetyl-CoA (R13479, EC 2.3.1.16). Catalysed by acetyl-CoA acyltransferase: KUF55_07020, KUF55_17805.
- (3aS,4S,5R,7aS)-5-Hydroxy-7a-methyl-1-oxooctahydro-1H-indene-4-carboxyl-CoA <=> (7aS)-7a-Methyl-1,5-dioxo-2,3,5,6,7,7a-hexahydro-1H-indene-4-carboxyl-CoA (R13480). Catalysed by hydroxylacyl dehydrogenase: KUF55_17810; acyl-CoA dehydrogenase: KUF55_17795.
- (7aS)-7a-Methyl-1,5-dioxo-2,3,5,6,7,7a-hexahydro-1H-indene-4-carboxyl-CoA => (3R)-2-(2-carboxyethyl)-3-methyl-6-oxocyclohex-1-ene-1-carboxyl-CoA. (7aS)-7a-Methyl-1,5-dioxo-2,3,5,6,7,7a-hexahydro-1H-indene-4-carboxyl-CoA + H2O <=> (3R)-2-(2-carboxyethyl)-3-methyl-6-oxocyclohex-1-ene-1-carboxyl-CoA (R13481, EC 4.1.-.-). Catalysed by HIEC-CoA hydrolase: KUF55_17780.
- (3R)-2-(2-carboxyethyl)-3-methyl-6-oxocyclohex-1-ene-1-carboxyl-CoA => 9-Carboxy-6-methyl-3,7-dioxononanoyl-CoA. (3R)-2-(2-carboxyethyl)-3-methyl-6-oxocyclohex-1-ene-1-carboxyl-CoA + H2O <=> 9-Carboxy-6-methyl-3,7-dioxononanoyl-CoA (R13482, EC 4.1.-.-). Catalysed by COCHEA-CoA hydrolase alpha subunit: KUF55_17845; COCHEA-CoA hydrolase beta subunit: KUF55_17790, KUF55_17850.
- 9-Carboxy-6-methyl-3,7-dioxononanoyl-CoA => Acetyl-CoA + 7-Carboxy-4-methyl-5-oxoheptanoyl-CoA. 9-Carboxy-6-methyl-3,7-dioxononanoyl-CoA + CoA <=> 7-Carboxy-4-methyl-5-oxoheptanoyl-CoA + Acetyl-CoA (R13483, EC 2.3.1.16). Catalysed by acetyl-CoA acyltransferase: KUF55_07020, KUF55_17805.
- 7-Carboxy-4-methyl-5-oxoheptanoyl-CoA => (2E)-7-Carboxy-4-methyl-5-oxohept-2-enoyl-CoA. 7-Carboxy-4-methyl-5-oxoheptanoyl-CoA + Acceptor <=> (2E)-7-Carboxy-4-methyl-5-oxohept-2-enoyl-CoA + Reduced acceptor (R13484, EC 1.3.99.-). Catalysed by acyl-CoA dehydrogenase: KUF55_17825; acyl-CoA dehydrogenase: KUF55_17830.
- (2E)-7-Carboxy-4-methyl-5-oxohept-2-enoyl-CoA => 7-Carboxy-3-hydroxy-4-methyl-5-oxoheptanoyl-CoA. (2E)-7-Carboxy-4-methyl-5-oxohept-2-enoyl-CoA + H2O <=> 7-Carboxy-3-hydroxy-4-methyl-5-oxoheptanoyl-CoA (R13485, EC 4.2.1.-). Catalysed by enoyl-CoA hydratase: KUF55_17820.
- (25S)-3-Oxocholest-4-en-26-oyl-CoA => 3-Oxocholest-4,24-dien-26-oyl-CoA. (25S)-3-Oxocholest-4-en-26-oyl-CoA + Acceptor <=> 3-Oxocholest-4,24-dien-26-oyl-CoA + Reduced acceptor (R13463, EC 1.3.99.-). Catalysed by 3-oxocholest-4-en-26-oyl-CoA dehydrogenase alpha subunit: KUF55_16650; 3-oxocholest-4-en-26-oyl-CoA dehydrogenase beta subunit: KUF55_16645.
- 3,24-Dioxocholest-4-en-26-oyl-CoA => Propanoyl-CoA + 3-Oxochol-4-en-24-oyl-CoA. 3,24-Dioxocholest-4-en-26-oyl-CoA + CoA <=> 3-Oxochol-4-en-24-oyl-CoA + Propanoyl-CoA (R13467, EC 2.3.1.16). Catalysed by acetyl-CoA acyltransferase: KUF55_07020, KUF55_17805.
- 3,22-Dioxochol-4-en-24-oyl-CoA => Acetyl-CoA + 3-Oxopregnene-20-carboxyl-CoA. 3,22-Dioxochol-4-en-24-oyl-CoA + CoA <=> 3-Oxopregnene-20-carboxyl-CoA + Acetyl-CoA (R13471, EC 2.3.1.16). Catalysed by acetyl-CoA acyltransferase: KUF55_07020, KUF55_17805.
- 3-Oxo-4,17-pregnadiene-20-carboxyl-CoA => 17-Hydroxy-3-oxo-4-pregnene-20-carboxyl-CoA. 3-Oxo-4,17-pregnadiene-20-carboxyl-CoA + H2O <=> 17-Hydroxy-3-oxo-4-pregnene-20-carboxyl-CoA (R13473, EC 4.2.1.-). Catalysed by 3-oxo-4,17-pregnadiene-20-carboxyl-CoA hydratase alpha subunit: KUF55_16625, KUF55_16630; 3-oxo-4,17-pregnadiene-20-carboxyl-CoA hydratase beta subunit: KUF55_16620.
- 17-Hydroxy-3-oxo-4-pregnene-20-carboxyl-CoA => Propanoyl-CoA + Androstenedione. 17-Hydroxy-3-oxo-4-pregnene-20-carboxyl-CoA <=> Androstenedione + Propanoyl-CoA (R13474, EC 4.1.3.-). Catalysed by 17-hydroxy-3-oxo-4-pregnene-20-carboxyl-CoA lyase: KUF55_16615.
